IMP biosynthesis via de novo pathway in Saccharolobus islandicus REY15A

Class: Purine metabolism. Proteins placed by automatic annotation (unreviewed entries).

Sub-pathway: N(1)-(5-phospho-D-ribosyl)glycinamide from 5-phospho-alpha-D-ribose 1-diphosphate
Step 1 of 2: amidophosphoribosyltransferase (EC 2.4.2.14). Genes: SiRe_1377 (F0NI79), purF (SiRe_1378, F0NI80)
  5-phospho-beta-D-ribosylamine + L-glutamate + diphosphate = 5-phospho-alpha-D-ribose 1-diphosphate + L-glutamine + H2O [RHEA:14905]
Step 2 of 2: phosphoribosylamine--glycine ligase (EC 6.3.4.13). Genes: purD (SiRe_1376, F0NI78)
  5-phospho-beta-D-ribosylamine + glycine + ATP = N(1)-(5-phospho-beta-D-ribosyl)glycinamide + ADP + phosphate + H(+) [RHEA:17453]

Sub-pathway: N(2)-formyl-N(1)-(5-phospho-D-ribosyl)glycinamide from N(1)-(5-phospho-D-ribosyl)glycinamide (formate route)
Step 1 of 1: phosphoribosylglycinamide formyltransferase 2 (EC 6.3.1.21). Genes: purT (SiRe_1968, F0NBX0)
  N(1)-(5-phospho-beta-D-ribosyl)glycinamide + formate + ATP = N(2)-formyl-N(1)-(5-phospho-beta-D-ribosyl)glycinamide + ADP + phosphate + H(+) [RHEA:24829]

Sub-pathway: 5-amino-1-(5-phospho-D-ribosyl)imidazole from N(2)-formyl-N(1)-(5-phospho-D-ribosyl)glycinamide
Step 1 of 2: phosphoribosylformylglycinamidine synthase (EC 6.3.5.3). Genes: purL (SiRe_1379, F0NI81), purS (SiRe_1381, F0NI83)
  N(2)-formyl-N(1)-(5-phospho-beta-D-ribosyl)glycinamide + L-glutamine + ATP + H2O = 2-formamido-N(1)-(5-O-phospho-beta-D-ribosyl)acetamidine + L-glutamate + ADP + phosphate + H(+) [RHEA:17129]
Step 1 of 2: phosphoribosylformylglycinamidine synthase (EC 6.3.5.3); glutaminase (EC 3.5.1.2). Genes: purQ (SiRe_1380, F0NI82)
  N(2)-formyl-N(1)-(5-phospho-beta-D-ribosyl)glycinamide + L-glutamine + ATP + H2O = 2-formamido-N(1)-(5-O-phospho-beta-D-ribosyl)acetamidine + L-glutamate + ADP + phosphate + H(+) [RHEA:17129]
  L-glutamine + H2O = L-glutamate + NH4(+) [RHEA:15889]
Step 2 of 2: phosphoribosylformylglycinamidine cyclo-ligase (EC 6.3.3.1). Genes: purM (SiRe_1375, F0NI77)
  2-formamido-N(1)-(5-O-phospho-beta-D-ribosyl)acetamidine + ATP = 5-amino-1-(5-phospho-beta-D-ribosyl)imidazole + ADP + phosphate + H(+) [RHEA:23032]

Sub-pathway: 5-amino-1-(5-phospho-D-ribosyl)imidazole-4-carboxylate from 5-amino-1-(5-phospho-D-ribosyl)imidazole (N5-CAIR route)
Step 1 of 2: 5-(carboxyamino)imidazole ribonucleotide synthase (EC 6.3.4.18). Genes: purK (SiRe_1027, F0NGS8)
  5-amino-1-(5-phospho-beta-D-ribosyl)imidazole + hydrogencarbonate + ATP = 5-carboxyamino-1-(5-phospho-D-ribosyl)imidazole + ADP + phosphate + 2 H(+) [RHEA:19317]
Step 2 of 2: 5-(carboxyamino)imidazole ribonucleotide mutase (EC 5.4.99.18). Genes: purE (SiRe_1028, F0NGS9)
  5-carboxyamino-1-(5-phospho-D-ribosyl)imidazole + H(+) = 5-amino-1-(5-phospho-D-ribosyl)imidazole-4-carboxylate [RHEA:13193]

Sub-pathway: 5-amino-1-(5-phospho-D-ribosyl)imidazole-4-carboxamide from 5-amino-1-(5-phospho-D-ribosyl)imidazole-4-carboxylate
Step 1 of 2: phosphoribosylaminoimidazolesuccinocarboxamide synthase (EC 6.3.2.6). Genes: purC (SiRe_1382, F0NI84)
  5-amino-1-(5-phospho-D-ribosyl)imidazole-4-carboxylate + L-aspartate + ATP = (2S)-2-[5-amino-1-(5-phospho-beta-D-ribosyl)imidazole-4-carboxamido]succinate + ADP + phosphate + 2 H(+) [RHEA:22628]
Step 2 of 2: adenylosuccinate lyase (EC 4.3.2.2). Genes: SiRe_1755 (F0NBQ8)
  N(6)-(1,2-dicarboxyethyl)-AMP = fumarate + AMP [RHEA:16853]
  (2S)-2-[5-amino-1-(5-phospho-beta-D-ribosyl)imidazole-4-carboxamido]succinate = 5-amino-1-(5-phospho-beta-D-ribosyl)imidazole-4-carboxamide + fumarate [RHEA:23920]

Sub-pathway: 5-formamido-1-(5-phospho-D-ribosyl)imidazole-4-carboxamide from 5-amino-1-(5-phospho-D-ribosyl)imidazole-4-carboxamide (formate route)
Step 1 of 1: formate--phosphoribosylaminoimidazolecarboxamide ligase (EC 6.3.4.23). Genes: purP (SiRe_1756, F0NBQ7)
  5-amino-1-(5-phospho-beta-D-ribosyl)imidazole-4-carboxamide + formate + ATP = 5-formamido-1-(5-phospho-D-ribosyl)imidazole-4-carboxamide + ADP + phosphate [RHEA:24836]
